gluconeogenesis I

Organism: Cannabis sativa Purple Kush
Source: Csativa_pkCyc enzyme list, placed on PMN pathways by enzyme name (computationally predicted pathway/genome database)

Identifier: GLUCONEO-PWY
Pathway class: Gluconeogenesis
Linked pathways: (S)-malate -> acetyl-CoA + H2O + glyoxylate => H+ + (S)-malate + coenzyme A
Evidence in the reference record: experimental

Summary (from the reference record of this pathway):
Gluconeogenesis is the generation of glucose from non-sugar carbon substrates like pyruvate, lactate, glycerol and a variety of amino acids. The conversion of amino acids into sugars occurs through the release of acetyl-CoA during their oxidation (e.g. fatty acid β-oxidation II (peroxisome)), which is then converted into oxaloacetate via the glyoxylate cycle. Pyruvate orthophosphate dikinase (PPDK), which catalyzes the conversion of pyruvate into phosphoenolpyruvate (PEP), is known for its role in C4 photosynthesis but has no established function in C3 plants. In Arabidopsis thaliana, one gene is thought to encode this enzyme. It has been proposed that it might provide a source of PEP to gluconeogenesis although this remains to be ascertained [PMID 16915520]. Although many of the steps in the gluconeogenesis pathways are shared with those of the glycolysis IV (plant cytosol), gluconeogenesis cannot be considered as a reversible occurrence of glycolysis because the three irreversible steps in glycolysis are bypassed in gluconeogenesis. Indeed, this mechanism ensures that both pathways do not function at the same time. One of these bypasses is the conversion step from fructose 1,6-bisphosphate to β-D-fructofuranose 6-phosphate: the glycolytic reaction is irreversibly catalyzed by phosphofructokinase, whereas, in gluconeogenesis, this is performed by a fructose-1.6-bisphosphatase. Further details concerning the regulation of gluconeogenesis/glycolysis can be found in. Note: The existence of this pathway in poplar has been computationally predicted. A preliminary review by a curator, based on various criteria, indicates that the pathway might be relevant in poplar. Nevertheless, the existence of this pathway in poplar has not been experimentally verified. For more information on the pathway please refer to the corresponding PlantCyc pathway linked to this page.

Reactions in order:
1. (S)-malate + NAD+ <=> oxaloacetate + NADH + H+ (EC 1.1.1.37; MALATE-DEH-RXN)
   enzyme: malate dehydrogenase, encoded by PK24404.1, PK11345.1, PK10261.1, PK24009.1, PK27058.1, PK03483.1, PK23288.1, PK21333.1, PK23367.1, PK03151.1, PK14817.1, PK15071.1, PK07525.1
2. oxaloacetate + ATP <=> CO2 + phosphoenolpyruvate + ADP (EC 4.1.1.49; PEPCARBOXYKIN-RXN)
   enzyme: phosphoenolpyruvate carboxykinase (ATP), encoded by PK10275.1, PK21789.1, PK29233.1, PK27049.1, PK26764.1, PK12228.1
3. (S)-malate + NAD+ => pyruvate + CO2 + NADH (EC 1.1.1.38; 1.1.1.39-RXN)
   enzyme: malate dehydrogenase, NAD-requiring, encoded by PK23288.1
4. (S)-malate + NADP+ => pyruvate + CO2 + NADPH (EC 1.1.1.40; MALIC-NADP-RXN)
   enzyme: malate dehydrogenase, encoded by PK24404.1, PK11345.1, PK10261.1, PK24009.1, PK27058.1, PK03483.1, PK23288.1, PK21333.1, PK23367.1, PK03151.1, PK14817.1, PK15071.1, PK07525.1
5. H2O + pyruvate + ATP <=> 2 H+ + phosphate + phosphoenolpyruvate + AMP (EC 2.7.9.2; PEPSYNTH-RXN)
   no enzyme is linked to this step in the database
   follows step 3
6. phosphoenolpyruvate + H2O <=> 2-phospho-D-glycerate (EC 4.2.1.11; 2PGADEHYDRAT-RXN)
   enzyme: enolase, encoded by PK14380.1, PK10264.1, PK13406.1, PK19875.1, PK04467.1, PK02148.1, PK25838.1
   follows step 2
7. 2-phospho-D-glycerate <=> 3-phospho-D-glycerate (EC 5.4.2.12; 3PGAREARR-RXN)
   enzyme: 2,3-bisphosphoglycerate-independent phosphoglycerate mutase, encoded by PK04506.1, PK13023.1
8. 3-phospho-D-glycerate + ATP <=> 3-phospho-D-glyceroyl phosphate + ADP (EC 2.7.2.3; PHOSGLYPHOS-RXN)
   enzyme: phosphoglycerate kinase, encoded by PK06000.1, PK10276.1, PK13776.1, PK27576.1, PK15070.1
9. H+ + 3-phospho-D-glyceroyl phosphate + NADH <=> D-glyceraldehyde 3-phosphate + phosphate + NAD+ (EC 1.2.1.12; GAPOXNPHOSPHN-RXN)
   enzyme: glyceraldehyde-3-phosphate dehydrogenase, encoded by PK04540.1, PK17283.1, PK15529.1, PK14614.1, PK00081.1, PK07061.1, PK12483.1, PK29480.1, PK00344.1, PK10796.1, PK21727.1, PK07287.1
10. glycerone phosphate <=> D-glyceraldehyde 3-phosphate (EC 5.3.1.1; TRIOSEPISOMERIZATION-RXN)
   enzyme: triose-phosphate isomerase, encoded by PK01677.1, PK09041.1
   follows step 11
11. glycerone phosphate + D-glyceraldehyde 3-phosphate <=> β-D-fructofuranose 1,6-bisphosphate (EC 4.1.2.13; F16ALDOLASE-RXN)
   enzyme: fructose-bisphosphate aldolase, encoded by PK01589.1, PK03734.1, PK29479.1, PK28645.1, PK15489.1
   follows step 9
12. β-D-fructofuranose 1,6-bisphosphate + H2O => β-D-fructofuranose 6-phosphate + phosphate (EC 3.1.3.11; F16BDEPHOS-RXN; location: periplasm (sensu Gram-negative Bacteria), cytosol)
   enzyme: fructose-1,6-bisphosphatase, encoded by PK09371.1, PK17482.1, PK24784.1, PK13859.1, PK14922.1
13. β-D-fructofuranose 6-phosphate <=> α-D-glucose 6-phosphate (EC 5.3.1.9; PGLUCISOM-RXN)
   enzyme: glucose-6-phosphate isomerase, encoded by PK01356.1, PK12910.1, PK06821.1

Genes (60): PK24404.1, PK11345.1, PK10261.1, PK24009.1, PK27058.1, PK03483.1, PK23288.1, PK21333.1, PK23367.1, PK03151.1, PK14817.1, PK15071.1, PK07525.1, PK10275.1, PK21789.1, PK29233.1, PK27049.1, PK26764.1, PK12228.1, PK14380.1, PK10264.1, PK13406.1, PK19875.1, PK04467.1, PK02148.1, PK25838.1, PK04506.1, PK13023.1, PK06000.1, PK10276.1, PK13776.1, PK27576.1, PK15070.1, PK04540.1, PK17283.1, PK15529.1, PK14614.1, PK00081.1, PK07061.1, PK12483.1, PK29480.1, PK00344.1, PK10796.1, PK21727.1, PK07287.1, PK01677.1, PK09041.1, PK01589.1, PK03734.1, PK29479.1, PK28645.1, PK15489.1, PK09371.1, PK17482.1, PK24784.1, PK13859.1, PK14922.1, PK01356.1, PK12910.1, PK06821.1
